Organism: Planotetraspora mira. Proteins placed by automatic annotation (unreviewed entries).

Member: phosphate acyltransferase (EC 2.3.1.274). Genes: plsX (Pmi06nite_82630, A0A8J3XBP6)
  a fatty acyl-[ACP] + phosphate = an acyl phosphate + holo-[ACP] [RHEA:42292]
Other members. Genes: Pmi06nite_48690 (A0A8J3TSS2), pgsA (Pmi06nite_66890, A0A8J3X9H7)

Pathway: phospholipid metabolism (lipid metabolism) in Planotetraspora mira.
